A KEGG organism pathway
Organism: Paenibacillus psychroresistens (Prokaryotes > Bacteria > Bacilli > Paenibacillus)
Genes are placed on KEGG's reference pathway by orthology. The organism may not use every step.

Reactions
- Methylphosphonate => alpha-D-Ribose 1-methylphosphonate 5-triphosphate. ATP + Methylphosphonate <=> alpha-D-Ribose 1-methylphosphonate 5-triphosphate + Adenine (R10185, EC 2.7.8.37). Catalysed by alpha-D-ribose 1-methylphosphonate 5-triphosphate synthase subunit PhnL: phnL (EHS13_07590); alpha-D-ribose 1-methylphosphonate 5-triphosphate synthase subunit PhnI: EHS13_07570; alpha-D-ribose 1-methylphosphonate 5-triphosphate synthase subunit PhnH: phnH (EHS13_07565); alpha-D-ribose 1-methylphosphonate 5-triphosphate synthase subunit PhnG: phnG (EHS13_07560).
- alpha-D-Ribose 1-methylphosphonate 5-triphosphate => alpha-D-Ribose 1-methylphosphonate 5-phosphate. alpha-D-Ribose 1-methylphosphonate 5-triphosphate + H2O <=> alpha-D-Ribose 1-methylphosphonate 5-phosphate + Diphosphate (R10186, EC 3.6.1.63). Catalysed by alpha-D-ribose 1-methylphosphonate 5-triphosphate diphosphatase: EHS13_07600.
- alpha-D-Ribose 1-methylphosphonate 5-phosphate => Methane + alpha-D-Ribose 1,2-cyclic phosphate 5-phosphate. alpha-D-Ribose 1-methylphosphonate 5-phosphate + S-Adenosyl-L-methionine + Reduced acceptor <=> alpha-D-Ribose 1,2-cyclic phosphate 5-phosphate + Methane + L-Methionine + 5'-Deoxyadenosine + Acceptor (R10204, EC 4.7.1.1). Catalysed by alpha-D-ribose 1-methylphosphonate 5-phosphate C-P lyase: EHS13_07575.
- alpha-D-Ribose 1,2-cyclic phosphate 5-phosphate => D-Ribose 1,5-bisphosphate. alpha-D-Ribose 1,2-cyclic phosphate 5-phosphate + H2O <=> D-Ribose 1,5-bisphosphate (R10205, EC 3.1.4.55). Catalysed by phosphoribosyl 1,2-cyclic phosphate phosphodiesterase: EHS13_16260.
- alpha-D-Ribose 1,2-cyclic phosphate 5-phosphate => D-Ribose 2,5-bisphosphate. alpha-D-Ribose 1,2-cyclic phosphate 5-phosphate + H2O <=> D-Ribose 2,5-bisphosphate (R10972, EC 3.1.4.57). Catalysed by phosphoribosyl 1,2-cyclic phosphate 1,2-diphosphodiesterase: EHS13_07605.
- D-Ribose 2,5-bisphosphate => D-Ribose 5-phosphate. D-Ribose 2,5-bisphosphate + H2O <=> D-Ribose 5-phosphate + Orthophosphate (R10973, EC 3.1.4.57). Catalysed by phosphoribosyl 1,2-cyclic phosphate 1,2-diphosphodiesterase: EHS13_07605.

The pathway described above: Phosphonate and phosphinate metabolism - Paenibacillus psychroresistens
KEGG pathway ppsc00440
Class: Metabolism > Metabolism of other amino acids
